Organism: Alistipes putredinis DSM 17216
Category: Metabolite Pathway / Metabolic
Propagated by homology from SMP0002040

Summary
Uracil is a pyrimidine nucleobase found in RNA, and can be used as a source of nitrogen for E. coli. There are at least three pathways through which uracil is degraded. This one begins with uracil, which originates from purine degradation. The putative monooxygenase enzyme rutA catalyzes the breakdown of uracil into peroxyaminoacrylate, using FMNH2 as a cofactor. Peroxyaminoacrylate is then broken down into both carbamic acid and 3-aminoacrylate following the addition of a water molecule by the putative isochorismatase family protein rutB. Carbamic acid can then spontaneously, with the addition of a hydrogen ion, split into an ammonium ion and a molecule of carbon dioxide. 3-aminoacrylate, on the other hand, is catalyzed by the UPF0076 protein rutC to form 2-aminoacrylic acid. This compound enters into a reaction catalyzed by protein rutD, which adds a water molecule and hydrogen ion and forms malonic semialdehyde with ammonium being a byproduct. Finally, the putative NADH dehydrogenase/NAD(P)H nitroreductase rutE complex converts malonic semialdehyde into hydroxypropionic acid, which is then used to form other necessary chemicals. The ammonium ions produced will be the important source of nitrogen for the bacteria.

Proteins
Uncharacterized protein

Genes in the diagram
ALIPUT_00564, ALIPUT_00669, ALIPUT_01809, ALIPUT_02338, ALIPUT_00529, ALIPUT_00080

Compounds and other labels in the diagram
2-Aminoacrylic acid; 3-Aminoacrylate; Ammonium; an unknown oxidized electron acceptor; an unknown reduced electron acceptor; Carbamic acid; Carbon dioxide; Flavin Mononucleotide; FMNH2; Hydrogen Ion; Hydroxypropionic acid; Malonic semialdehyde; NADP; NADPH; Oxygen; Peroxyaminoacrylate; Protein; Uracil; Water

Pathway: Uracil Degradation III (SMP0471050, PW491484)